Protein homeostasis > protein quality control > plastidial Hsp70 chaperone system
Salvia bowleyana, MapMan bin assignment (PLAZA 5.0)

Identifier: 19.1.4
Parent bin: Protein homeostasis > protein quality control
Child terms with annotated genes: Protein homeostasis > protein quality control > plastidial Hsp70 chaperone system > chaperone (cpHsc70) (1); Protein homeostasis > protein quality control > plastidial Hsp70 chaperone system > nucleotide exchange factor (CGE) (3)

Protein homeostasis > protein quality control > plastidial Hsp70 chaperone system > chaperone (cpHsc70) (1):
SalBow7G1477

Protein homeostasis > protein quality control > plastidial Hsp70 chaperone system > nucleotide exchange factor (CGE) (3):
- SalBow6G4699
- SalBow6G6452
- SalBow6G6564
